diacylglycerol and triacylglycerol biosynthesis

Organism: Coccomyxa subellipsoidea C-169
Source: CsubellipsoideaCyc 1.0 (computationally predicted pathway/genome database)

Reaction steps:
1. a long-chain fatty acyl-CoA + sn-glycerol 3-phosphate => a 2-lysophosphatidate + coenzyme A (EC 2.3.1.15; RXN-1381)
   enzyme: acyl-CoA:sn-glycerol-3-phosphate 1-O-acyltransferase, encoded by 31435, 4945; evidence: computational
2. a long-chain fatty acyl-CoA + a 2-lysophosphatidate => a phosphatidate + coenzyme A (EC 2.3.1.51; RXN-1623)
   enzyme: acyl-CoA:1-acyl-sn-glycerol-3-phosphate 2-O-acyltransferase, encoded by 15835, 54313, 56946, 12863; evidence: computational
3. a phosphatidate + H2O => a 1,2-diacyl-sn-glycerol + phosphate (EC 3.1.3.4; PHOSPHATIDATE-PHOSPHATASE-RXN)
   enzyme: phosphatidate phosphatase, encoded by 66931, 67333, 65663; evidence: computational
   follows step 4
4. CTP + a 1,2-diacyl-sn-glycerol => CDP + a phosphatidate + H+ (EC 2.7.1.174; RXN-12959)
   no enzyme is linked to this step in the database
5. 2 1,2-diacyl-sn-glycerol <=> a triacyl-sn-glycerol + a 2-acylglycerol (EC 2.3.1; RXN-12383)
   no enzyme is linked to this step in the database
   follows step 3
6. a phosphatidylcholine + a 1,2-diacyl-sn-glycerol => a triacyl-sn-glycerol + a 2-lysophosphatidylcholine (EC 2.3.1.158; RXN-1641)
   enzyme: phospholipid: lyso-phosphatidylcholine acyltransferase, encoded by 11197, 15166; evidence: computational
   follows step 3
7. an acyl-CoA + a 1,2-diacyl-sn-glycerol => a triacyl-sn-glycerol + coenzyme A (EC 2.3.1.20; DIACYLGLYCEROL-O-ACYLTRANSFERASE-RXN)
   enzyme: acyl-CoA:diacylglycerol acyltransferase, encoded by 29040, 54084, 62178, 64764, 40528, 63373, 54539, 45509; evidence: computational
   follows step 3

Genes (19): 31435, 4945, 15835, 54313, 56946, 12863, 66931, 67333, 65663, 11197, 15166, 29040, 54084, 62178, 64764, 40528, 63373, 54539, 45509

Identifier: TRIGLSYN-PWY
Synonyms: triglyceride biosynthesis; Kennedy pathway; TAG biosynthesis
Pathway class: Fatty Acid and Lipid Biosynthesis
Linked pathways: a triacyl-sn-glycerol -> triacylglycerol degradation
Evidence: computational

Summary:
Supporting evidence for this pathway in Coccomyxa subellipsoidea C-169: This pathway is on the list of Common Viridiplantae Pathways, which includes pathways that are thought to be present in all or most Viridiplantae species including algae. 

Summary from MetaCyc:

Triacylglycerol (TAG) is the major lipid reserve in plants and animals. The assembly of TAG occurs in the endoplasmic reticulum (ER). Four consecutive reactions are catalyzed by ER membrane bound enzymes. The two intermediates, phosphatidate and 1,2-diacylglycerol, are also substrates for the synthesis of membrane lipids glycosylglycerides and phosphoglycerides. Thus, the last step in the pathway, catalyzed by diacylglycerol acyltransferase, is the only dedicated step in triacylglycerol synthesis.

The traditional Kennedy pathway does not include the reaction (EC 2.3.1.158, phospholipid:diacylglycerol acyltransferase, PDAT) where phospholipid is utilized as the acyl donor in TAG formation. The role of the PDAT route in TAG biosynthesis was clearly shown in yeast [PMID 10829075]. PDAT activity in plants was demonstrated in a few oil seed plants including caster bean [PMID 10829075]. The caster bean seeds have a high content of ricinoleat in the seed oil. Ricinoleat and other unusual fatty acids are modified from acyl groups linked to phospholipids, and transferred to TAG afterwards. PDAT was proposed playing an important role in the last step. However, the contribution of PDAT to TAG biosynthesis in other plants is not clear. Overexpressing or knockout of the Arabidopsis PDAT had no effect on TAG biosynthesis [PMID 15247387, 15907694]. 

The well-coordinated regulation of lipid homeostasis in Saccharomyces cerevisiae is exemplified by the cooperation of two enzymes operating through catabolic and anabolic steps of triacylglycerol (TAG) metabolism. The formation of diacylglycerol, a precursor for TAG and phospholipid biosynthesis, is catalyzed both by the triacylglycerol lipase TGL4 [PMID 16135509] and phosphatidate phosphatase PAH1 [PMID 2542283], the former catalyzing the degradation of TAG and the latter forming DAG by dephosphorylation of phosphatidate (PA). Both enzymes are controlled in their activity by Cdk1/Cdc28-dependent phosphorylation, with TGL4 being phosphorylated (activated) and PAH1 being phosphorylated (deactivated) at different times in the cell cycle [PMID 19150427]. The interaction of two enzymes involved in different metabolic events of TAG metabolism which are controlled by the same cyclin-dependent kinase ensures a steady and regulated flow of precursors for membrane phospholipid synthesis highlighting the importance of TAG homeostasis in the critical phase of cell growth in yeast [PMID 22910056]. 

A third route forming TAG may also exist. Diacylglycerol transacylase activity was detected in plant as well as in animal [PMID 8473321]. It catalyzes the formation of one molecule TAG and one molecule monoacylglycerol from two molecules of diacylglycerol. 

The constitution of different species of saturated and unsaturated fatty acids at the sn-1, sn-2, and sn-3 positions of the glycerol backbone varies among different plants, and is determined by substrate specificities of the three acyltransferases involved in this pathway. The composition of distinct fatty acids in TAG determines the quality and property of lipids of different plants, and also contributes to cold temperature sensitivity of different plants.
